Root elongation

Organism: Solanum lycopersicum
Source: Plant Reactome R-SLY-9675508

Inferred computationally, by protein orthology, from the curated rice pathway; names of forms and residue numbers follow that pathway's proteins.

Part of: Root structure development

Steps (the source gives no order):

Step 1: Expression of MKK4
Outputs: MKK2
Compartment: nucleoplasm

Step 2: Expression of MKK5
Outputs: MKK2
Compartment: mitochondrial matrix

Step 3: Expression of MPK3
Outputs: MPK3
Compartment: nucleoplasm

Step 4: Expression of MPK6
Outputs: Homologues of MPK6
Compartment: nucleoplasm
Activated by: IAA
Where:
  Homologues of MPK6 = any of mpka1;1, MPK2
  IAA = indole-3-acetic acid

Participating genes (4): MKK2, MPK2, MPK3, mpka1;1